Recruitment of NuMA to mitotic centrosomes

Organism: Bos taurus
Source: Reactome R-BTA-380320; GO: regulation of mitotic spindle organization (GO:0060236)

Inferred computationally, by protein orthology, from the curated human pathway; names of forms and residue numbers follow that pathway's proteins.

Evidence (PubMed): 15561764, 9394013, 7962183, 11163243, 8898198, 8896597, 11229403, 10811826, 7593190

Part of: Mitotic Prometaphase

Steps:

Step 1. Translocation of NuMA to the centrosomes
Mature centrosomes enriched in gamma-TURC complexes + p-T2055-NUMA1 homodimer -> Mature centrosome enriched in gamma-TURC:p-T2055-NUMA1 homodimer
Location: cytosol
Where:
  Mature centrosomes enriched in gamma-TURC complexes = complex of centrosome, gamma-tubulin complex
  centrosome = complex of TUBA4A, PAFAH1B1, SFI1, DYNC1H1, Ghost homologue of CEP290, CEP43, CKAP5, ACTR1A, PLK1, Ghost homologue of CNTRL, A0A3Q1LTC8, NDE1, YWHAG, CEP41, PPP2R1A, CEP78, PCNT, TUBG1, DYNLL1, CEP152, PLK4, CEP76, TUBA1A (LOC100141266), CCP110, CEP250, CEP63, A0A3Q1LT15, CSNK1D, PRKAR2B, NEK2, ALMS1, G3N3P2, CEP164, CEP131, CDK1, CETN2, NEDD1, A0A3Q1LPA7, YWHAE, CEP135, CSNK1E, DCTN1-2, ODF2, TUBB, MAPRE1, LOC100297905, CENPJ (CPAP), CLASP1, TUBB4A, CEP70, SSNA1, HAUS complex, CDK5RAP2, PRKACA, Ghost homologue of CEP192, SDCCAG8, PCM1, TUBB4B, DCTN2, HSP90AA1, DCTN3, Ghost homologue of DYNC1I2
  HAUS complex = complex of HAUS4, HAUS2, HAUS1, HAUS6, HAUS3, HAUS5, A0A3Q1MNB2, HAUS7
  gamma-tubulin complex = complex of TUBGCP6 homologue G3X687, TUBGCP5, NME7, 6 gamma-TuSC, TUBGCP4, MZT1, 2 MZT2 (MZT2B), NEDD1
  gamma-TuSC = complex of A0A3Q1LJF1, TUBG2, TUBG1, TUBGCP3
  p-T2055-NUMA1 homodimer = complex of 2 phospho-NUMA1
  phospho-NUMA1: with O-phospho-L-threonine at 2055
  Mature centrosome enriched in gamma-TURC:p-T2055-NUMA1 homodimer = complex of Mature centrosomes enriched in gamma-TURC complexes, p-T2055-NUMA1 homodimer
Evidence (PubMed): 23921553, 7769006, 8838651
Follows, from another pathway: CCNB1:p-T160-CDK1 phosphorylates NUMA1 (in Mitotic Prophase)

Genes (75): A0A3Q1LJF1, A0A3Q1LPA7, A0A3Q1LT15, A0A3Q1LTC8, A0A3Q1MNB2, ACTR1A, ALMS1, CCP110, CDK1, CDK5RAP2, CEP131, CEP135, CEP152, CEP164, CEP250, CEP41, CEP43, CEP63, CEP70, CEP76, CEP78, CETN2, CKAP5, CLASP1, CPAP, CSNK1D, CSNK1E, DCTN1, DCTN2, DCTN3, DYNC1H1, DYNLL1, G3N3P2, G3X687, HAUS1, HAUS2, HAUS3, HAUS4, HAUS5, HAUS6, HAUS7, HSP90AA1, LOC100141266, LOC100297905, MAPRE1, MZT1, MZT2B, NDE1, NEDD1, NEK2, NME7, NUMA1, ODF2, PAFAH1B1, PCM1, PCNT, PLK1, PLK4, PPP2R1A, PRKACA, PRKAR2B, SDCCAG8, SFI1, SSNA1, TUBA4A, TUBB, TUBB4A, TUBB4B, TUBG1, TUBG2, TUBGCP3, TUBGCP4, TUBGCP5, YWHAE, YWHAG